A KEGG organism pathway
Organism: Wansuia hejianensis (Prokaryotes > Bacteria > Clostridia > Wansuia)
Derived from the reference map by orthology, which does not show that the pathway is active here.

Genes
* H9Q79_02605: 3-oxoacyl-ACP reductase FabG [K22605; EC 1.1.1.392]

Name of this pathway: Secondary bile acid biosynthesis - Wansuia hejianensis
KEGG pathway whj00121
Class: Metabolism > Lipid metabolism
